Organism: Digitaria exilis
Source: MapMan bin assignment (PLAZA 5.0)

Genes assigned to this bin (3):
- Dexi1A01G0020150
- Dexi9B01G0032390
- Dexi9A01G0033580

MapMan bin: Cellular respiration > oxidative phosphorylation > cytochrome c oxidase complex > core components > component COX6b
Identifier: 2.4.5.1.7
Parent bin: Cellular respiration > oxidative phosphorylation > cytochrome c oxidase complex > core components
